Arginine and proline metabolism in Treponema saccharophilum DSM 2985
Subsystem of EMBL GEMs Treponema saccharophilum DSM 2985, a genome-scale metabolic model of Treponema saccharophilum DSM 2985. It holds 17 reactions and 16 genes.
The model file names no subsystems; reactions are grouped by the subsystem or pathway that their identifiers have in BiGG, VMH, KEGG or MetaCyc, so a group may be only a fragment of its pathway.

- 4-Aminobutanoate + 2-Oxoglutarate → L-Glutamate + Succinic semialdehyde in the cytosol. 4-aminobutyrate transaminase (EC 2.6.1.19), encoded by WP_002706549.1.
- Acetyl-CoA + L-Glutamate → N-Acetyl-L-glutamate + CoA + H+ in the cytosol. N-acetylglutamate synthase (EC 2.3.1.1), encoded by WP_002704936.1 or WP_002706637.1.
- N-Acetyl-L-glutamate + ATP → N-Acetyl-L-glutamyl 5-phosphate + ADP in the cytosol. Acetylglutamate kinase (EC 2.7.2.8), encoded by WP_002704934.1.
- N-Acetyl-L-glutamate 5-semialdehyde + NADP+ + Phosphate ⇌ N-Acetyl-L-glutamyl 5-phosphate + H+ + NADPH in the cytosol. N-acetyl-g-glutamyl-phosphate reductase (EC 1.2.1.38), encoded by WP_002703621.1.
- N2-Acetyl-L-ornithine + 2-Oxoglutarate ⇌ N-Acetyl-L-glutamate 5-semialdehyde + L-Glutamate in the cytosol. Acetylornithine transaminase (EC 2.6.1.11), encoded by WP_002704918.1 or WP_002705204.1.
- N-Acetyl-L-glutamate 5-semialdehyde + H2O → Acetate + L-Glutamate 5-semialdehyde in the cytosol. N-acetylornithine deacetylase, no gene assigned.
- L-Glutamate 5-semialdehyde → 1-Pyrroline-5-carboxylate + H+ + H2O in the cytosol. L-glutamate 5-semialdehyde dehydratase (spontaneous), spontaneous (no gene).
- 1-Pyrroline-5-carboxylate + 2 H+ + NADPH → NADP+ + L-Proline in the cytosol. Pyrroline-5-carboxylate reductase (EC 1.5.1.2), encoded by WP_002704877.1.
- 1-Pyrroline-5-carboxylate + 2 H+ + NADH → NAD+ + L-Proline in the cytosol. Pyrroline-5-carboxylate reductase(nadh) (EC 1.5.99.8), encoded by WP_002704877.1.
- ATP + L-Glutamate → ADP + L-Glutamate 5-phosphate in the cytosol. Glutamate 5-kinase (EC 2.7.2.11), encoded by WP_002702597.1.
- L-Glutamate 5-phosphate + H+ + NADPH → L-Glutamate 5-semialdehyde + NADP+ + Phosphate in the cytosol. Glutamate-5-semialdehyde dehydrogenase (EC 1.2.1.41), encoded by WP_002706155.1.
- 2 ATP + L-Glutamine + H2O + Bicarbonate → 2 ADP + Carbamoyl phosphate + L-Glutamate + 2 H+ + Phosphate in the cytosol. Carbamoyl-phosphate synthase (glutamine-hydrolysing) (EC 6.3.5.5), encoded by WP_002704694.1 or (WP_002704694.1 and WP_002706606.1).
- Carbamoyl phosphate + Ornithine ⇌ L-Citrulline + H+ + Phosphate in the cytosol. Ornithine carbamoyltransferase (EC 2.1.3.3), encoded by WP_002706244.1.
- L-Aspartate + ATP + L-Citrulline → AMP + N(omega)-(L-Arginino)succinate + H+ + Diphosphate in the cytosol. Argininosuccinate synthase (EC 6.3.4.5), encoded by WP_002702094.1.
- N(omega)-(L-Arginino)succinate ⇌ L-Arginine + Fumarate in the cytosol. Argininosuccinate lyase (EC 4.3.2.1), encoded by WP_002704812.1.
- H+ + Ornithine → CO2 + Putrescine in the cytosol. Ornithine Decarboxylase (EC 4.1.1.17), encoded by WP_002704040.1.
- 2-Oxoglutarate + Ornithine → L-Glutamate + L-Glutamate 5-semialdehyde in the cytosol. Ornithine transaminase (EC 2.6.1.13), encoded by WP_002705204.1.